# Selenocompound metabolism - Serratia bockelmannii K-L0007
KEGG pathway sboc00450
Organism: Serratia bockelmannii K-L0007
Genes are placed on KEGG's reference pathway by orthology. The organism may not use every step.
Only part of this genome's gene assignments is listed here.
Class: Metabolism > Metabolism of other amino acids

[Reactions]
  Hydrogen selenide => Selenophosphoric acid. ATP + Hydrogen selenide + H2O <=> AMP + Selenophosphoric acid + Orthophosphate (R03595, EC 2.7.9.3). Catalysed by selenide, water dikinase: selD (ACSJLU_002702).
  Selenate => Adenylyl selenate. ATP + Selenate <=> Diphosphate + Adenylyl selenate (R04929, EC 2.7.7.4). Catalysed by sulfate adenylyltransferase subunit 2: cysD (ACSJLU_000794).
  L-Selenocystathionine => Selenohomocysteine. L-Selenocystathionine + H2O <=> Selenohomocysteine + Ammonia + Pyruvate (R04941, EC 4.4.1.13). Catalysed by cysteine-S-conjugate beta-lyase: metC (ACSJLU_004240).
